MapMan bin: Cell cycle organisation > DNA replication > maturation > ribonuclease H2 complex
Species: Physcomitrium patens
Database: MapMan bin assignment (PLAZA 5.0)
Identifier: 13.2.4.1
Parent bin: Cell cycle organisation > DNA replication > maturation
Child terms with annotated genes: Cell cycle organisation > DNA replication > maturation > ribonuclease H2 complex > subunit A (1); Cell cycle organisation > DNA replication > maturation > ribonuclease H2 complex > subunit B (1); Cell cycle organisation > DNA replication > maturation > ribonuclease H2 complex > subunit C (1)

Cell cycle organisation > DNA replication > maturation > ribonuclease H2 complex > subunit A (1):
- LOC112290540 (ribonuclease H2 subunit A)

Cell cycle organisation > DNA replication > maturation > ribonuclease H2 complex > subunit B (1):
- LOC112287348 (uncharacterized LOC112287348)

Cell cycle organisation > DNA replication > maturation > ribonuclease H2 complex > subunit C (1):
- LOC112274310 (uncharacterized LOC112274310)
